Organism: Cryobacterium zongtaii. Proteins placed by automatic annotation (unreviewed entries).

Sub-pathway: D-glyceraldehyde 3-phosphate and beta-D-fructose 6-phosphate from D-ribose 5-phosphate and D-xylulose 5-phosphate (non-oxidative stage)
Step 2 of 3: transaldolase (EC 2.2.1.2). Genes: tal (C3B61_05550, A0A2S3ZIJ3)
  D-sedoheptulose 7-phosphate + D-glyceraldehyde 3-phosphate = D-erythrose 4-phosphate + beta-D-fructose 6-phosphate [RHEA:17053]

Sub-pathway: D-ribulose 5-phosphate from D-glucose 6-phosphate (oxidative stage)
Step 1 of 3: glucose-6-phosphate dehydrogenase (NADP(+)) (EC 1.1.1.49); glucose-6-phosphate dehydrogenase [NAD(P)(+)] (EC 1.1.1.363). Genes: zwf (C3B61_05560, A0A2S3ZJ89)
  D-glucose 6-phosphate + NADP(+) = 6-phospho-D-glucono-1,5-lactone + NADPH + H(+) [RHEA:15841]
Step 2 of 3: 6-phosphogluconolactonase (EC 3.1.1.31). Genes: pgl (C3B61_05570, A0A2S3ZIJ7)
  6-phospho-D-glucono-1,5-lactone + H2O = 6-phospho-D-gluconate + H(+) [RHEA:12556]
Step 3 of 3: phosphogluconate dehydrogenase (NADP(+)-dependent, decarboxylating) (EC 1.1.1.44). Genes: C3B61_16350 (A0A2S3ZA55)
  6-phospho-D-gluconate + NADP(+) = D-ribulose 5-phosphate + CO2 + NADPH [RHEA:10116]

Pathway: pentose phosphate pathway (carbohydrate degradation) in Cryobacterium zongtaii.
